Organism: Buphagus erythrorhynchus. Proteins placed by automatic annotation (unreviewed entries).

Sub-pathway: D-glyceraldehyde 3-phosphate and beta-D-fructose 6-phosphate from D-ribose 5-phosphate and D-xylulose 5-phosphate (non-oxidative stage)
Step 2 of 3: transaldolase (EC 2.2.1.2). Genes: Taldo1 (BUPERY_R04443, A0A7L3HBE2)
  D-sedoheptulose 7-phosphate + D-glyceraldehyde 3-phosphate = D-erythrose 4-phosphate + beta-D-fructose 6-phosphate [RHEA:17053]

Sub-pathway: D-ribulose 5-phosphate from D-glucose 6-phosphate (oxidative stage)
Step 3 of 3: phosphogluconate dehydrogenase (NADP(+)-dependent, decarboxylating) (EC 1.1.1.44). Genes: Pgd (BUPERY_R07273, A0A7L3HBD7)
  6-phospho-D-gluconate + NADP(+) = D-ribulose 5-phosphate + CO2 + NADPH [RHEA:10116]

Pathway: pentose phosphate pathway (carbohydrate degradation) in Buphagus erythrorhynchus.
